A KEGG organism pathway
Organism: Pleomorphomonas sp. SM30 (Prokaryotes > Bacteria > Alphaproteobacteria > Pleomorphomonas)
The steps and any description are KEGG's general ones. This genome's genes are matched to them by orthology.

Reactions
  Palmitoyl-CoA => Hexadecanoic acid. Palmitoyl-CoA + H2O <=> CoA + Hexadecanoic acid (R01274, EC 3.1.2.2, 3.1.2.20, 3.1.2.-). Catalysed by acyl-CoA thioesterase I: tesA (OHA_1_03023); acyl-CoA thioesterase II: tesB (OHA_1_03051); acyl-CoA thioesterase: OHA_1_02164.

This pathway is Biosynthesis of unsaturated fatty acids - Pleomorphomonas sp. SM30.
KEGG pathway pleo01040
Class: Metabolism > Lipid metabolism
